Pentose phosphate pathway in Gordonia desulfuricans NBRC 100010
Subsystem of EMBL GEMs Gordonia desulfuricans NBRC 100010, a genome-scale metabolic model of Gordonia desulfuricans NBRC 100010. It holds 9 reactions and 8 genes.
The model file names no subsystems; reactions are grouped by the subsystem or pathway that their identifiers have in BiGG, VMH, KEGG or MetaCyc, so a group may be only a fragment of its pathway.

reaction | equation | compartment | EC | gene rule | PMID
Glucose 6-phosphate dehydrogenase | D-Glucose 6-phosphate + NADP+ ⇌ 6-phospho-D-glucono-1,5-lactone + H+ + NADPH | cytosol | 1.1.1.49 | WP_059038085.1 | -
6-phosphogluconolactonase | 6-phospho-D-glucono-1,5-lactone + H2O → 6-Phospho-D-gluconate + H+ | cytosol | 3.1.1.31 | WP_059038080.1 | -
Phosphogluconate dehydrogenase | 6-Phospho-D-gluconate + NADP+ → CO2 + NADPH + D-Ribulose 5-phosphate | cytosol | 1.1.1.44 | WP_020791286.1 or WP_059037073.1 | -
Ribulose 5-phosphate 3-epimerase | D-Ribulose 5-phosphate ⇌ D-Xylulose 5-phosphate | cytosol | 5.1.3.1 | WP_083534562.1 | -
Transketolase | Alpha-D-Ribose 5-phosphate + D-Xylulose 5-phosphate ⇌ Glyceraldehyde 3-phosphate + Sedoheptulose 7-phosphate | cytosol | 2.2.1.1 | WP_059038088.1 | -
Transaldolase | Glyceraldehyde 3-phosphate + Sedoheptulose 7-phosphate ⇌ D-Erythrose 4-phosphate + D-Fructose 6-phosphate | cytosol | 2.2.1.2 | WP_059038087.1 | -
Transketolase | D-Erythrose 4-phosphate + D-Xylulose 5-phosphate ⇌ D-Fructose 6-phosphate + Glyceraldehyde 3-phosphate | cytosol | 2.2.1.1 | WP_059038088.1 | -
Ribose-5-phosphate isomerase | Alpha-D-Ribose 5-phosphate ⇌ D-Ribulose 5-phosphate | cytosol | 5.3.1.6 | WP_020791159.1 | -
Glucose 6 phosphate isomerase | D-Glucose 6-phosphate ⇌ Beta D glucose 6 phosphate | cytosol | 5.3.1.9 | - | -